Membrane Lipid Metabolism in Dietzia maris DSM 43672
Subsystem of EMBL GEMs Dietzia maris DSM 43672, a genome-scale metabolic model of Dietzia maris DSM 43672. It holds 37 reactions and 28 genes.
The model file names no subsystems; reactions are grouped by the subsystem or pathway that their identifiers have in BiGG, VMH, KEGG or MetaCyc, so a group may be only a fragment of its pathway.

1. Acetyl-CoA acyltransferase (hexadecanoyl-CoA), (r) (ACACT8r)
   3-Oxooctadecanoyl-CoA + CoA <=> Acetyl-CoA + Palmitoyl-CoA (n-C16:0CoA)  (cytosol)
   Genes: WP_006897083.1 or WP_061914357.1 or WP_061914599.1 or WP_061915695.1 or WP_063935301.1 or WP_063935357.1

2. Acetyl-CoA C-acetyltransferase (ACACT1r), EC 2.3.1.9
   2 Acetyl-CoA <=> Acetoacetyl-CoA + CoA  (cytosol)
   Genes: WP_006897083.1 or WP_007627606.1 or WP_061914357.1 or WP_061914599.1 or WP_061915695.1 or WP_063935301.1 or WP_063935334.1 or WP_063935496.1

3. 3-ketoacyl-CoA thiolase (KAT1), EC 2.3.1.9
   Acetoacetyl-CoA + CoA => 2 Acetyl-CoA  (cytosol)
   Genes: WP_061914599.1 or WP_063935301.1 or WP_063935357.1

4. Acetyl-CoA C-acyltransferase (butanoyl-CoA) (r) (ACACT2r), EC 2.3.1.9
   Acetyl-CoA + Butanoyl-CoA <=> 3-Oxohexanoyl-CoA + CoA  (cytosol)
   Genes: WP_006897083.1 or WP_061914357.1 or WP_061914599.1 or WP_061915695.1 or WP_063935301.1

5. Acetyl-CoA C-acyltransferase (hexanoyl-CoA) (r) (ACACT3r), EC 2.3.1.9
   Acetyl-CoA + Hexanoyl-CoA (n-C6:0CoA) <=> 3-Oxooctanoyl-CoA + CoA  (cytosol)
   Genes: WP_006897083.1 or WP_061914357.1 or WP_061914599.1 or WP_061915695.1 or WP_063935301.1

6. Acetyl-CoA C-acyltransferase (octanoyl-CoA) (r) (ACACT4r), EC 2.3.1.9
   Acetyl-CoA + Octanoyl-CoA (n-C8:0CoA) <=> 3-Oxodecanoyl-CoA + CoA  (cytosol)
   Genes: WP_006897083.1 or WP_061914357.1 or WP_061914599.1 or WP_061915695.1 or WP_063935301.1

7. Acetyl-CoA C-acyltransferase (dodecanoyl-CoA) (r) (ACACT6r), EC 2.3.1.9
   Acetyl-CoA + Dodecanoyl-CoA (n-C12:0CoA) <=> 3-Oxotetradecanoyl-CoA + CoA  (cytosol)
   Genes: WP_006897083.1 or WP_061914357.1 or WP_061914599.1 or WP_061915695.1 or WP_063935301.1

8. Acetyl-CoA C-acyltransferase (tetradecanoyl-CoA) (r) (ACACT7r), EC 2.3.1.9
   Acetyl-CoA + Tetradecanoyl-CoA (n-C14:0CoA) <=> 3-Oxohexadecanoyl-CoA + CoA  (cytosol)
   Genes: WP_006897083.1 or WP_061914357.1 or WP_061914599.1 or WP_061915695.1 or WP_063935301.1

9. Acetyl-CoA carboxylase (ACCOAC), EC 6.4.1.2
   Acetyl-CoA + ATP + Bicarbonate => ADP + H+ + Malonyl-CoA + Phosphate  (cytosol)
   Genes: WP_043567136.1 and WP_061229988.1

10. Malonyl-CoA-ACP transacylase (MCOATA), EC 2.3.1.86
   Acyl carrier protein + Malonyl-CoA <=> CoA + Malonyl-[acyl-carrier protein]  (cytosol)
   Genes: WP_082767759.1

11. Acyl-CoA dehydrogenase (hexadecanoyl-CoA) (ACOAD7f), EC 1.3.99.3
   FAD + Palmitoyl-CoA (n-C16:0CoA) <=> FADH2 + Trans-Hexadec-2-enoyl-CoA  (cytosol)
   Genes: WP_061913603.1 or WP_061914354.1 or WP_061914502.1 or WP_061914605.1 or WP_063935332.1 or WP_063935349.1 or WP_063935404.1

12. 3-cis-2-trans-enoyl-CoA isomerase (CTECOAI7), EC 5.3.3.8
   Hexadecenoyl-CoA (n-C16:1CoA) <=> Trans-Hexadec-2-enoyl-CoA  (cytosol)
   Genes: WP_061915973.1 or WP_063935050.1 or WP_063935385.1 or WP_063935593.1 or WP_083961750.1

13. 3-hydroxyacyl-CoA dehydratase (3-hydroxyhexadecanoyl-CoA) (ECOAH7), EC 4.2.1.74
   (S)-3-Hydroxyhexadecanoyl-CoA <=> H2O + Trans-Hexadec-2-enoyl-CoA  (cytosol)
   Genes: WP_061915973.1 or WP_063934968.1 or WP_063935050.1 or WP_063935385.1 or WP_063935593.1 or WP_083961750.1

14. Acyl-CoA dehydrogenase (butanoyl-CoA) (ACOAD1f), EC 1.3.99.3
   Butanoyl-CoA + FAD <=> Crotonoyl-CoA + FADH2  (cytosol)
   Genes: WP_061229016.1 or WP_061913603.1 or WP_061914354.1 or WP_061914502.1 or WP_061914605.1 or WP_063935332.1 or WP_063935349.1 or WP_063935404.1

15. 3-hydroxyacyl-CoA dehydratase (3-hydroxybutanoyl-CoA) (ECOAH1), EC 4.2.1.55
   (S)-3-Hydroxybutanoyl-CoA <=> Crotonoyl-CoA + H2O  (cytosol)
   Genes: WP_061229987.1 or WP_061915973.1 or WP_063934968.1 or WP_063935050.1 or WP_063935385.1 or WP_063935593.1 or WP_083961750.1

16. Acyl-CoA dehydrogenase (hexanoyl-CoA) (ACOAD2f), EC 1.3.99.3
   FAD + Hexanoyl-CoA (n-C6:0CoA) <=> FADH2 + Trans-Hex-2-enoyl-CoA  (cytosol)
   Genes: WP_061229016.1 or WP_061913603.1 or WP_061914354.1 or WP_061914502.1 or WP_061914605.1 or WP_063935332.1 or WP_063935349.1 or WP_063935404.1

17. 3-hydroxyacyl-CoA dehydratase (3-hydroxyhexanoyl-CoA) (ECOAH2), EC 4.2.1.74
   (S)-3-Hydroxyhexanoyl-CoA <=> H2O + Trans-Hex-2-enoyl-CoA  (cytosol)
   Genes: WP_061915973.1 or WP_063934968.1 or WP_063935050.1 or WP_063935385.1 or WP_063935593.1 or WP_083961750.1

18. Acyl-CoA dehydrogenase (octanoyl-CoA) (ACOAD3f), EC 1.3.99.3
   FAD + Octanoyl-CoA (n-C8:0CoA) <=> FADH2 + Trans-Oct-2-enoyl-CoA  (cytosol)
   Genes: WP_061913603.1 or WP_061914354.1 or WP_061914502.1 or WP_061914605.1 or WP_063935332.1 or WP_063935349.1 or WP_063935404.1

19. 3-hydroxyacyl-CoA dehydratase (3-hydroxyoctanoyl-CoA) (ECOAH3), EC 4.2.1.74
   (S)-3-Hydroxyoctanoyl-CoA <=> H2O + Trans-Oct-2-enoyl-CoA  (cytosol)
   Genes: WP_061915973.1 or WP_063934968.1 or WP_063935050.1 or WP_063935385.1 or WP_063935593.1 or WP_083961750.1

20. Acyl-CoA dehydrogenase (dodecanoyl-CoA) (ACOAD5f), EC 1.3.99.3
   Dodecanoyl-CoA (n-C12:0CoA) + FAD => Trans-Dodec-2-enoyl-CoA + FADH2  (cytosol)
   Genes: WP_061913603.1 or WP_061914354.1 or WP_061914502.1 or WP_061914605.1 or WP_063935332.1 or WP_063935349.1 or WP_063935404.1

21. 3-hydroxyacyl-CoA dehydratase (3-hydroxydodecanoyl-CoA) (ECOAH5), EC 4.2.1.74
   (S)-3-Hydroxydodecanoyl-CoA <=> Trans-Dodec-2-enoyl-CoA + H2O  (cytosol)
   Genes: WP_061915973.1 or WP_063934968.1 or WP_063935050.1 or WP_063935385.1 or WP_063935593.1 or WP_083961750.1

22. Acyl-CoA dehydrogenase (tetradecanoyl-CoA) (ACOAD6f), EC 1.3.99.3
   FAD + Tetradecanoyl-CoA (n-C14:0CoA) <=> FADH2 + Trans-Tetradec-2-enoyl-CoA  (cytosol)
   Genes: WP_061913603.1 or WP_061914354.1 or WP_061914502.1 or WP_061914605.1 or WP_063935332.1 or WP_063935349.1 or WP_063935404.1

23. 3-cis-2-trans-enoyl-CoA isomerase (CTECOAI6), EC 5.3.3.8
   Tetradecenoyl-CoA (n-C14:1CoA) <=> Trans-Tetradec-2-enoyl-CoA  (cytosol)
   Genes: WP_061915973.1 or WP_063935050.1 or WP_063935385.1 or WP_063935593.1 or WP_083961750.1

24. 3-hydroxyacyl-CoA dehydratase (3-hydroxytetradecanoyl-CoA) (ECOAH6), EC 4.2.1.74
   (S)-3-Hydroxytetradecanoyl-CoA <=> H2O + Trans-Tetradec-2-enoyl-CoA  (cytosol)
   Genes: WP_061915973.1 or WP_063934968.1 or WP_063935050.1 or WP_063935385.1 or WP_063935593.1 or WP_083961750.1

25. Acyl-CoA dehydrogenase (octadecanoyl-CoA) (ACOAD8f)
   FAD + Stearoyl-CoA (n-C18:0CoA) <=> FADH2 + Trans-Octadec-2-enoyl-CoA  (cytosol)
   Genes: WP_061913603.1 or WP_061914354.1 or WP_061914502.1 or WP_061914605.1 or WP_063935332.1 or WP_063935349.1 or WP_063935404.1

26. 3-cis-2-trans-enoyl-CoA isomerase (CTECOAI8), EC 5.3.3.8
   Octadecenoyl-CoA (n-C18:1CoA) <=> Trans-Octadec-2-enoyl-CoA  (cytosol)
   Genes: WP_061915973.1 or WP_063935050.1 or WP_063935385.1 or WP_063935593.1 or WP_083961750.1

27. 3-hydroxyacyl-CoA dehydratase (3-hydroxyoctadecanoyl-CoA) (ECOAH8), EC 4.2.1.134
   (S)-3-Hydroxyoctadecanoyl-CoA <=> H2O + Trans-Octadec-2-enoyl-CoA  (cytosol)
   Genes: WP_061915973.1 or WP_063935050.1 or WP_063935385.1 or WP_063935593.1 or WP_083961750.1

28. 3-hydroxyacyl-CoA dehydratase (3-hydroxydecanoyl-CoA) (ECOAH4), EC 4.2.1.74
   (S)-3-Hydroxydecanoyl-CoA <=> Trans-Dec-2-enoyl-CoA + H2O  (cytosol)
   Genes: WP_061915973.1 or WP_063934968.1 or WP_063935050.1 or WP_063935385.1 or WP_063935593.1 or WP_083961750.1

29. Acyl-CoA dehydrogenase (decanoyl-CoA) (ACOAD4f), EC 1.3.99.3
   Decanoyl-CoA (n-C10:0CoA) + FAD <=> Trans-Dec-2-enoyl-CoA + FADH2  (cytosol)
   Genes: WP_061913603.1 or WP_061914354.1 or WP_061914502.1 or WP_061914605.1 or WP_063935332.1 or WP_063935349.1 or WP_063935404.1

30. 3-hydroxyacyl-CoA dehydrogenase (acetoacetyl-CoA) (HACD1i), EC 1.1.1.35
   (S)-3-Hydroxybutanoyl-CoA + NAD+ => Acetoacetyl-CoA + H+ + NADH  (cytosol)
   Genes: WP_007629673.1

31. 3-hydroxyacyl-CoA dehydrogenase (3-oxohexanoyl-CoA) (HACD2i), EC 1.1.1.35
   (S)-3-Hydroxyhexanoyl-CoA + NAD+ => 3-Oxohexanoyl-CoA + H+ + NADH  (cytosol)
   Genes: WP_007629673.1

32. 3-hydroxyacyl-CoA dehydrogenase (3-oxooctanoyl-CoA) (HACD3i), EC 1.1.1.35
   (S)-3-Hydroxyoctanoyl-CoA + NAD+ => 3-Oxooctanoyl-CoA + H+ + NADH  (cytosol)
   Genes: WP_007629673.1

33. 3-hydroxyacyl-CoA dehydrogenase (3-oxodecanoyl-CoA) (HACD4i), EC 1.1.1.35
   (S)-3-Hydroxydecanoyl-CoA + NAD+ => 3-Oxodecanoyl-CoA + H+ + NADH  (cytosol)
   Genes: WP_007629673.1

34. 3-hydroxyacyl-CoA dehydrogenase (3-oxododecanoyl-CoA) (HACD5i), EC 1.1.1.35
   (S)-3-Hydroxydodecanoyl-CoA + NAD+ => 3-Oxododecanoyl-CoA + H+ + NADH  (cytosol)
   Genes: WP_007629673.1

35. Acetyl-CoA C-acyltransferase (decanoyl-CoA) (r) (ACACT5r), EC 2.3.1.9
   3-Oxododecanoyl-CoA + CoA => Acetyl-CoA + Decanoyl-CoA (n-C10:0CoA)  (cytosol)
   Genes: WP_006897083.1 or WP_061914357.1 or WP_061914599.1 or WP_061915695.1 or WP_063935301.1

36. 3-hydroxyacyl-CoA dehydrogenase (3-oxotetradecanoyl-CoA) (HACD6i), EC 1.1.1.35
   (S)-3-Hydroxytetradecanoyl-CoA + NAD+ => 3-Oxotetradecanoyl-CoA + H+ + NADH  (cytosol)
   Genes: WP_007629673.1

37. 3-hydroxyacyl-CoA dehydrogenase (3-oxohexadecanoyl-CoA) (HACD7i), EC 1.1.1.35
   (S)-3-Hydroxyhexadecanoyl-CoA + NAD+ => 3-Oxohexadecanoyl-CoA + H+ + NADH  (cytosol)
   Genes: WP_007629673.1